Organism: Desulfurivibrio alkaliphilus AHT 2, genome GCF_000092205.1 (Thermodesulfobacteriota); 3 of 6 orthologous groups of one pathway present.

- PpsA, Phosphoenolpyruvate synthase/pyruvate phosphate dikinase (COG0574; EC 2.7.9.1;EC 2.7.9.2): DAAHT2_RS00665 (WP_013162369.1, 891 aa), DAAHT2_RS04525 (WP_013163125.1, 814 aa), DAAHT2_RS10645 (WP_013164284.1, 1461 aa), DAAHT2_RS12730 (WP_013164686.1, 878 aa)
  pyruvate + phosphate + ATP = phosphoenolpyruvate + AMP + diphosphate + H(+); pyruvate + ATP + H2O = phosphoenolpyruvate + AMP + phosphate + 2 H(+)
- Fbp, Fructose-1,6-bisphosphatase (COG0158; EC 3.1.3.11): DAAHT2_RS02375 (WP_013162705.1, 344 aa)
  beta-D-fructose 1,6-bisphosphate + H2O = beta-D-fructose 6-phosphate + phosphate
- SuhB, Archaeal fructose-1,6-bisphosphatase (COG0483; EC 3.1.3.11): DAAHT2_RS00740 (WP_013162383.1, 278 aa)
  beta-D-fructose 1,6-bisphosphate + H2O = beta-D-fructose 6-phosphate + phosphate
Not found in this genome: PckA (COG1866), PckG (COG1274), FbpC (COG3855)

Pathway or system: Gluconeogenesis.
